LOC104226616 targets
Nicotiana sylvestris, PlantRegMap

Genes with the motif in their promoter (487):
LOC104209952, LOC104210025, LOC104210044, LOC104210086, LOC104210126, LOC104210140, LOC104210143, LOC104210174, LOC104210232, LOC104210346, LOC104210421, LOC104210494, LOC104210541, LOC104210668, LOC104210673, LOC104210824, LOC104210861, LOC104211145, LOC104211214, LOC104211311, LOC104211535, LOC104211542, LOC104211552, LOC104211577, LOC104211638,
LOC104211734, LOC104211956, LOC104212128, LOC104212136, LOC104212291, LOC104212321, LOC104212351, LOC104212353, LOC104212458, LOC104212593, LOC104212683, LOC104212690, LOC104212745, LOC104212839, LOC104212912, LOC104213121, LOC104213282, LOC104213565, LOC104213581, LOC104213630, LOC104213655, LOC104213871, LOC104214004, LOC104214042, LOC104214061,
LOC104214197, LOC104214260, LOC104214353, LOC104214377, LOC104214473, LOC104214560, LOC104214707, LOC104214903, LOC104214910, LOC104214942, LOC104215045, LOC104215191, LOC104215437, LOC104215482, LOC104215572, LOC104215704, LOC104215714, LOC104215824, LOC104215951, LOC104216104, LOC104216148, LOC104216176, LOC104216188, LOC104216272, LOC104216364,
LOC104216422, LOC104216580, LOC104216612, LOC104216661, LOC104216682, LOC104216760, LOC104217010, LOC104217111, LOC104217125, LOC104217230, LOC104217526, LOC104217584, LOC104217673, LOC104217691, LOC104217703, LOC104217763, LOC104217842, LOC104217889, LOC104217938, LOC104218010, LOC104218125, LOC104218126, LOC104218196, LOC104218219, LOC104218231,
LOC104218400, LOC104218463, LOC104218546, LOC104218628, LOC104219089, LOC104219115, LOC104219147, LOC104219176, LOC104219360, LOC104219433, LOC104219434, LOC104219627, LOC104219689, LOC104219866, LOC104219902, LOC104219918, LOC104219930, LOC104219984, LOC104220026, LOC104220123, LOC104220280, LOC104220292, LOC104220373, LOC104220610, LOC104220635,
LOC104220711, LOC104220907, LOC104220947, LOC104221148, LOC104221158, LOC104221247, LOC104221407, LOC104221451, LOC104221513, LOC104221523, LOC104221533, LOC104221631, LOC104221636, LOC104221704, LOC104221815, LOC104221933, LOC104221957, LOC104222159, LOC104222189, LOC104222464, LOC104222560, LOC104222632, LOC104222795, LOC104222972, LOC104223006,
LOC104223121, LOC104223153, LOC104223323, LOC104223402, LOC104223403, LOC104223525, LOC104223558, LOC104223826, LOC104224014, LOC104224083, LOC104224147, LOC104224156, LOC104224254, LOC104224295, LOC104224553, LOC104224766, LOC104224804, LOC104224808, LOC104225014, LOC104225151, LOC104225281, LOC104225352, LOC104225482, LOC104225576, LOC104225617,
LOC104225636, LOC104226021, LOC104226030, LOC104226061, LOC104226220, LOC104226328, LOC104226375, LOC104226568, LOC104226741, LOC104226910, LOC104226938, LOC104227055, LOC104227083, LOC104227110, LOC104227164, LOC104227197, LOC104227371, LOC104227374, LOC104227518, LOC104227569, LOC104227756, LOC104227826, LOC104227847, LOC104227911, LOC104227952,
LOC104227973, LOC104228164, LOC104228172, LOC104228283, LOC104228288, LOC104228362, LOC104228581, LOC104228585, LOC104228595, LOC104228617, LOC104228710, LOC104228712, LOC104228847, LOC104228867, LOC104228924, LOC104228958, LOC104228962, LOC104229176, LOC104229182, LOC104229190, LOC104229228, LOC104229243, LOC104229287, LOC104229315, LOC104229367,
LOC104229485, LOC104229492, LOC104229510, LOC104229898, LOC104229973, LOC104230006, LOC104230146, LOC104230241, LOC104230283, LOC104230319, LOC104230323, LOC104230334, LOC104230336, LOC104230580, LOC104230647, LOC104230667, LOC104230792, LOC104230988, LOC104231181, LOC104231201, LOC104231273, LOC104231278, LOC104231333, LOC104231514, LOC104231546,
LOC104231663, LOC104231782, LOC104231817, LOC104231836, LOC104231969, LOC104232050, LOC104232228, LOC104232325, LOC104232458, LOC104232540, LOC104232562, LOC104232580, LOC104232622, LOC104232804, LOC104232938, LOC104232985, LOC104232995, LOC104233027, LOC104233059, LOC104233125, LOC104233337, LOC104233340, LOC104233410, LOC104233505, LOC104233628,
LOC104233913, LOC104233938, LOC104233991, LOC104234322, LOC104234393, LOC104234594, LOC104234851, LOC104234866, LOC104234950, LOC104234988, LOC104235096, LOC104235103, LOC104235112, LOC104235176, LOC104235196, LOC104235240, LOC104235277, LOC104235387, LOC104235614, LOC104235920, LOC104236044, LOC104236057, LOC104236092, LOC104236107, LOC104236120,
LOC104236145, LOC104236238, LOC104236243, LOC104236393, LOC104236507, LOC104236577, LOC104236613, LOC104236647, LOC104236650, LOC104236671, LOC104236703, LOC104236838, LOC104236893, LOC104236978, LOC104237063, LOC104237158, LOC104237338, LOC104237439, LOC104237443, LOC104237489, LOC104237510, LOC104237555, LOC104237558, LOC104237651, LOC104237725,
LOC104237914, LOC104237964, LOC104237978, LOC104238015, LOC104238050, LOC104238054, LOC104238263, LOC104238313, LOC104238341, LOC104238343, LOC104238358, LOC104238467, LOC104238545, LOC104238631, LOC104238814, LOC104238828, LOC104238896, LOC104238901, LOC104238924, LOC104239040, LOC104239330, LOC104239523, LOC104239573, LOC104239790, LOC104239966,
LOC104240005, LOC104240123, LOC104240251, LOC104240448, LOC104240485, LOC104240567, LOC104240589, LOC104240707, LOC104240788, LOC104240916, LOC104240921, LOC104241140, LOC104241202, LOC104241223, LOC104241285, LOC104241286, LOC104241303, LOC104241399, LOC104241503, LOC104241696, LOC104241863, LOC104241892, LOC104241986, LOC104242145, LOC104242211,
LOC104242301, LOC104242380, LOC104242427, LOC104242434, LOC104242498, LOC104242651, LOC104242739, LOC104242907, LOC104243204, LOC104243236, LOC104243354, LOC104243430, LOC104243445, LOC104243583, LOC104243714, LOC104243784, LOC104243793, LOC104243843, LOC104243913, LOC104243938, LOC104243970, LOC104244018, LOC104244259, LOC104244409, LOC104244513,
LOC104244571, LOC104244633, LOC104244655, LOC104244725, LOC104244732, LOC104244785, LOC104244883, LOC104244884, LOC104244914, LOC104244960, LOC104244970, LOC104244982, LOC104245029, LOC104245134, LOC104245152, LOC104245263, LOC104245284, LOC104245437, LOC104245639, LOC104245894, LOC104245943, LOC104245980, LOC104246040, LOC104246093, LOC104246116,
LOC104246139, LOC104246188, LOC104246317, LOC104246355, LOC104246365, LOC104246369, LOC104246483, LOC104246530, LOC104246655, LOC104246740, LOC104246750, LOC104246902, LOC104246906, LOC104246954, LOC104246971, LOC104247144, LOC104247213, LOC104247215, LOC104247295, LOC104247502, LOC104247584, LOC104247601, LOC104247631, LOC104247701, LOC104247704,
LOC104247934, LOC104247974, LOC104248009, LOC104248029, LOC104248095, LOC104248160, LOC104248161, LOC104248265, LOC104248499, LOC104248531, LOC104248537, LOC104248634, LOC104248709, LOC104248719, LOC104248728, LOC104248781, LOC104248934, LOC104248935, LOC104249013, LOC104249031, LOC104249163, LOC104249254, LOC104249375, LOC104249511, LOC104249633,
LOC104249667, ndhG, petB, psbH, psbN, TRNAF-GAA, TRNAG-GCC, TRNAK-UUU, TRNAN-GUU, TRNAR-CCG, TRNAV-AAC, TRNAW-CCA
